Asparagine biosynthesis in Petrocella atlantisensis

Genome GCF_900538275.1 (Clostridia); 1 of 2 orthologous groups present.

- AsnA, Asparagine synthetase A (COG2502; EC 6.3.1.1): PATL70BA_RS04580 (WP_125136279.1, 340 aa)
Not found in this genome: AsnB (COG0367)
